Exopolysaccharide biosynthesis - Frankia alni
KEGG pathway fal00543
Organism: Frankia alni (Prokaryotes > Bacteria > Actinomycetota > Frankia)
The steps and any description are KEGG's general ones. This genome's genes are matched to them by orthology.
Class: Metabolism > Glycan biosynthesis and metabolism

Genes
rfe (FRAAL5941): undecaprenyl-phosphate alpha-N-acetylglucosaminyl 1-phosphate transferase [K02851; EC 2.7.8.33, 2.7.8.35]
FRAAL6221: putative poly(beta-D-mannuronate) O-acetylase (Alginate biosynthesis protein algI) [K19294]
cysE (FRAAL3351): Serine O-acetyltransferase [K00640; EC 2.3.1.30]
FRAAL6257: putative Serine O-acetyltransferase [K00640; EC 2.3.1.30]
